KBase model GCF_000283515.1: Lipopolysaccharide Biosynthesis / Recycling
Organism: Sphingobium sp. SYK-6
10 reactions.
The model file names no subsystems; reactions are grouped by the subsystem or pathway that their identifiers have in BiGG, VMH, KEGG or MetaCyc, so a group may be only a fragment of its pathway.

1. LPS heptose kinase I (LPS core synthesis) (rxn08708_c0)
   ATP + heptosyl-heptosyl-kdo2-lipidA -> ADP + 4 H+ + phospho-heptosyl-heptosyl-kdo2-lipidA  (cytosol)

2. heptosyltransferase III (LPS core synthesis) (rxn08712_c0)
   ADP-L-glycero-D-manno-heptose + phospho-heptosyl-heptosyl-kdo2-lipidA -> ADP + heptosyl-phospho-heptosyl-heptosyl-kdo2-lipidA  (cytosol)

3. LPS heptose kinase II (LPS core synthesis) (rxn08709_c0)
   ATP + heptosyl-phospho-heptosyl-heptosyl-kdo2-lipidA -> ADP + H+ + phospho-heptosyl-phospho-heptosyl-heptosyl-kdo2-lipidA  (cytosol)

4. 3-deoxy-D-manno-octulosonic acid transferase III (LPS core biosynthesis) (rxn08954_c0)
   CMP-KDO + phospho-heptosyl-phospho-heptosyl-heptosyl-kdo2-lipidA -> CMP + H+ + kdo-phospho-heptosyl-phospho-heptosyl-heptosyl-kdo2-lipidA  (cytosol)

5. rhamnosyltransferase I (LPS core biosynthesis) (rxn09225_c0)
   4 H+ + dTDP-rhamnose + kdo-phospho-heptosyl-phospho-heptosyl-heptosyl-kdo2-lipidA -> dTDP + inner core oligosaccharide lipid A  (cytosol)

6. glucosyltransferase I (LPS core synthesis) (rxn08618_c0)
   UDP-glucose + inner core oligosaccharide lipid A -> UDP + 4 H+ + glucosyl-inner core oligosaccharide lipid A  (cytosol)

7. galactosyltransferase I (LPS core synthesis) (rxn08583_c0)
   UDP-glucose + glucosyl-inner core oligosaccharide lipid A -> UDP + galactosyl-glucosyl-inner core oligosaccharide lipid A  (cytosol)

8. glucosyltransferase II (LPS core synthesis) (rxn08619_c0)
   UDP-glucose + galactosyl-glucosyl-inner core oligosaccharide lipid A -> UDP + glucosyl-galactosyl-glucosyl-inner core oligosaccharide lipid A  (cytosol)

9. glucosyltransferase III (LPS core synthesis) (rxn08620_c0)
   UDP-glucose + glucosyl-galactosyl-glucosyl-inner core oligosaccharide lipid A -> UDP + glucosyl-glucosyl-galactosyl-glucosyl-inner core oligosaccharide lipid A  (cytosol)

10. heptosyltransferase IV (LPS core synthesis) (rxn08713_c0)
   ADP-L-glycero-D-manno-heptose + glucosyl-glucosyl-galactosyl-glucosyl-inner core oligosaccharide lipid A -> ADP + core oligosaccharide lipid A  (cytosol)